Organism: Rattus norvegicus (translated from human by orthology)

Regulation collected from pathway and interaction resources:
Signalling regulators without a cited paper, each activates [this gene product]: A0A8I5Y501 [Wang]
Signalling regulators without a cited paper, each inhibits [this gene product]: Tnf [HuRI, Wang]
A0A0G2JSI8 regulates transcription of [this gene product] [HTRIdb; PMID 20610535]
A6IUK8 induces transcription of [this gene product] [ARACNe-GTEx, ExTRI, NTNU.Curated, TRRUST, DoRothEA confidence D; PMID 11231003]
A6K7B1 induces transcription of [this gene product] [ExTRI, GEREDB, NTNU.Curated; PMID 17471492]
Creb1 (Cyclic AMP-responsive element-binding protein 1) induces transcription of [this gene product] [ExTRI, GEREDB, NTNU.Curated, RegNetwork, TRED, TRRUST, DoRothEA confidence A; PMID 18495115]
Esr2 induces transcription of [this gene product] [HTRI, HTRIdb, DoRothEA confidence D; PMID 20034404]
Myc (Myc proto-oncogene protein) regulates transcription of [this gene product] [HTRIdb; PMID 18414489]
Ppara (Peroxisome proliferator-activated receptor alpha) induces transcription of [this gene product] [SIGNOR; PMID 17150915]
Tp53 (Cellular tumor antigen p53) induces transcription of [this gene product] [ExTRI, NTNU.Curated, TRRUST, DoRothEA confidence D; PMID 11231003]
Tp63 (Tumor protein 63) induces transcription of [this gene product] [ExTRI, NTNU.Curated; PMID 18194839]

Target: Aqp3
Identifier: A0A0G2JSK0